Archaeal ribosomal proteins in Peptacetobacter hiranonis DSM 13275

Genome GCF_008151785.1 (Clostridia); 1 of 33 orthologous groups present.

- Rpl7Ae, Ribosomal protein L7Ae (RNA K-turn-binding protein) (COG1358): KGNDJEFE_RS07335 (WP_006440141.1, 105 aa)
Not found in this genome: RPP1A (COG2058), RPL13 (COG4352), RPL14A (COG2163), RPL15A (COG1632), RPL18A (COG1727), RPL19A (COG2147), RPL20A (COG2157), RPL21A (COG2139), RPL24A (COG2075), RPL30E (COG1911), RPL31A (COG2097), Rpl32e (COG1717), RPL34A (COG2174), Rpl35A (COG2451), RPL43A (COG1997), RPL37A (COG2126), RPL39 (COG2167), RPL40A (COG1552), RPL42A (COG1631), RPS3A (COG1890), RPS4A (COG1471), RPS6A (COG2125), RPS8A (COG2007), RPS17A (COG1383), RPS19A (COG2238), RPS24A (COG2004), RPS25 (COG4901), RPS26B (COG4830), RPS27ae (COG1998), RPS27A (COG2051), RPS28A (COG2053), RPS30 (COG4919)
